Organism: Candidatus Entotheonella factor. Proteins placed by automatic annotation (unreviewed entries).

Member: gamma-glutamyltransferase (EC 2.3.2.2); glutathione gamma-glutamate hydrolase (EC 3.4.19.13). Genes: ETSY1_13055 (W4LPF2)
  an N-terminal (5-L-glutamyl)-[peptide] + an alpha-amino acid = 5-L-glutamyl amino acid + an N-terminal L-alpha-aminoacyl-[peptide] [RHEA:23904]
  glutathione + H2O = L-cysteinylglycine + L-glutamate [RHEA:28807]
  an S-substituted glutathione + H2O = an S-substituted L-cysteinylglycine + L-glutamate [RHEA:59468]
Member: gamma-glutamyltransferase (EC 2.3.2.2); glutathione gamma-glutamate hydrolase (EC 3.4.19.13). Genes: ETSY1_10195 (W4LTE1)
  an N-terminal (5-L-glutamyl)-[peptide] + an alpha-amino acid = 5-L-glutamyl amino acid + an N-terminal L-alpha-aminoacyl-[peptide] [RHEA:23904]
  an S-substituted glutathione + H2O = an S-substituted L-cysteinylglycine + L-glutamate [RHEA:59468]
  glutathione + H2O = L-cysteinylglycine + L-glutamate [RHEA:28807]
Member: glutathione gamma-glutamate hydrolase (EC 3.4.19.13); gamma-glutamyltransferase (EC 2.3.2.2). Genes: ETSY1_31615 (W4LB89)
  glutathione + H2O = L-cysteinylglycine + L-glutamate [RHEA:28807]
  an N-terminal (5-L-glutamyl)-[peptide] + an alpha-amino acid = 5-L-glutamyl amino acid + an N-terminal L-alpha-aminoacyl-[peptide] [RHEA:23904]
  an S-substituted glutathione + H2O = an S-substituted L-cysteinylglycine + L-glutamate [RHEA:59468]
Member: glutathione gamma-glutamate hydrolase (EC 3.4.19.13); gamma-glutamyltransferase (EC 2.3.2.2). Genes: ETSY1_34625 (W4L9W7)
  glutathione + H2O = L-cysteinylglycine + L-glutamate [RHEA:28807]
  an S-substituted glutathione + H2O = an S-substituted L-cysteinylglycine + L-glutamate [RHEA:59468]
  an N-terminal (5-L-glutamyl)-[peptide] + an alpha-amino acid = 5-L-glutamyl amino acid + an N-terminal L-alpha-aminoacyl-[peptide] [RHEA:23904]
Member: glutathione gamma-glutamate hydrolase (EC 3.4.19.13); gamma-glutamyltransferase (EC 2.3.2.2). Genes: ETSY1_35340 (W4LAL1), ETSY1_31765 (W4LAY7)
  an S-substituted glutathione + H2O = an S-substituted L-cysteinylglycine + L-glutamate [RHEA:59468]
  an N-terminal (5-L-glutamyl)-[peptide] + an alpha-amino acid = 5-L-glutamyl amino acid + an N-terminal L-alpha-aminoacyl-[peptide] [RHEA:23904]
  glutathione + H2O = L-cysteinylglycine + L-glutamate [RHEA:28807]

Pathway: glutathione metabolism (sulfur metabolism) in Candidatus Entotheonella factor.
